Organism: Miscanthus sinensis
Source: MapMan bin assignment (PLAZA 5.0)

Core components (10):
Misin01G207700, Misin05G120900, Misin05G407300, Misin06G103300, Misin06G225500, Misin12G009300, Misin12G023700, Misin14G099400, Misin15G111200, MisinT431900

Components (29):
Misin07G505700, Misin18G026100, Misin19G024400, MisinT535100, Misin18G081800, Misin18G105900, Misin08G192100, Misin02G129000, Misin06G329100, Misin18G094900, Misin02G317300, Misin16G142600, Misin07G463900, Misin01G333300, Misin05G331800, Misin02G326200, Misin19G226300, Misin01G414200, Misin02G394500, Misin02G394600, Misin07G395100, Misin07G470800, Misin17G163300, Misin16G166800, Misin08G258100,
Misin17G142200, Misin01G126700, Misin18G262500, Misin01G414300

Recruitment to (2):
Misin07G035600, Misin08G034400

MapMan bin: RNA processing > pre-mRNA splicing > spliceosome-associated non-snRNP MOS4-associated complex (MAC)
Identifier: 16.2.5
Parent bin: RNA processing > pre-mRNA splicing
Child terms with annotated genes: RNA processing > pre-mRNA splicing > spliceosome-associated non-snRNP MOS4-associated complex (MAC) > core components (10); RNA processing > pre-mRNA splicing > spliceosome-associated non-snRNP MOS4-associated complex (MAC) > associated components (29); RNA processing > pre-mRNA splicing > spliceosome-associated non-snRNP MOS4-associated complex (MAC) > recruitment to spliceosome (2)
